Organism: Cohnella cholangitidis. Proteins placed by automatic annotation (unreviewed entries).

Sub-pathway: 5-phospho-alpha-D-ribose 1-diphosphate from D-ribose 5-phosphate (route I)
Step 1 of 1: ribose-phosphate diphosphokinase (EC 2.7.6.1). Genes: prs (FPL14_14255, A0A7G5BZ42), prs (FPL14_16460, A0A7G5C068)
  D-ribose 5-phosphate + ATP = 5-phospho-alpha-D-ribose 1-diphosphate + AMP + H(+) [RHEA:15609]

Not placed at a step:
Member: phosphopentomutase (EC 5.4.2.7). Genes: deoB (FPL14_26435, A0A7G5C524)
  alpha-D-ribose 1-phosphate = D-ribose 5-phosphate [RHEA:18793]
  2-deoxy-alpha-D-ribose 1-phosphate = 2-deoxy-D-ribose 5-phosphate [RHEA:27658]

Pathway: 5-phospho-alpha-D-ribose 1-diphosphate biosynthesis (metabolic intermediate biosynthesis) in Cohnella cholangitidis.
